Starch and sucrose metabolism in Selenomonas infelix ATCC 43532
Subsystem of AGORA2 Selenomonas infelix ATCC 43532, a genome-scale metabolic model of Selenomonas infelix ATCC 43532, version 2.01. It holds 9 reactions and 6 genes.

1. Amylomaltase (maltotriose), EC 2.4.1.25
   Maltose + maltotriose => D-glucose + Maltotetraose  (cytosol)
   Genes: HMPREF9334_RS10005

2. Amylomaltase (maltotetraose), EC 2.4.1.25
   Maltose + Maltotetraose => D-glucose + maltopentaose  (cytosol)
   Genes: HMPREF9334_RS10005

3. Amylomaltase (maltopentaose), EC 2.4.1.25
   Maltose + maltopentaose => D-glucose + Maltohexaose  (cytosol)
   Genes: HMPREF9334_RS10005

4. Amylomaltase (maltohexaose), EC 2.4.1.25
   Maltose + Maltohexaose => D-glucose + maltoheptaose  (cytosol)
   Genes: HMPREF9334_RS10005

5. beta-fructofuranosidase, EC 3.2.1.26
   Water + Sucrose 6-phosphate => D-Fructose + D-Glucose 6-phosphate  (cytosol)
   Genes: HMPREF9334_RS10235

6. glycogen synthase (ADPGlc), EC 2.4.1.21
   ADP alpha-D-glucoside(2-) => ADP + Glycogen + proton  (cytosol)
   Genes: HMPREF9334_RS10000

7. glycogen phosphorylase
   Glycogen + hydrogenphosphate => D-Glucose 1-phosphate  (cytosol)
   Genes: HMPREF9334_RS09990

8. Glucose-1-phosphate cytidylyltransferase (EC 2.7.7.33)
   CTP + D-Glucose 1-phosphate + proton <=> CDPglucose + Diphosphate  (cytosol)
   Genes: HMPREF9334_RS10785

9. Alpha-Glucosidase, EC 3.2.1.20
   Water + Maltose => 2 D-glucose  (cytosol)
   Genes: HMPREF9334_RS08945